# ORGLA07G0180600 targets (part 2 of 2)

Organism: Oryza glaberrima
Source: PlantRegMap

Genes with the motif in their promoter, continued:
ORGLA03G0173600, ORGLA04G0225000, EPlOGLG00000025380, EPlOGLG00000024559, ORGLA12G0190800, ORGLA05G0019700, ORGLA02G0187100, EPlOGLG00000025182, EPlOGLG00000028797, ORGLA01G0358600, ORGLA07G0166100, ORGLA04G0134400, EPlOGLG00000009266, ORGLA01G0376400, ORGLA12G0121200, EPlOGLG00000023744, EPlOGLG00000018822, ORGLA01G0110100, ORGLA01G0133100, EPlOGLG00000025385, EPlOGLG00000032422, ORGLA02G0020300, ORGLA02G0028700, ORGLA07G0241400, ORGLA07G0129900,
EPlOGLG00000012189, EPlOGLG00000024243, EPlOGLG00000040614, ORGLA07G0115600, EPlOGLG00000014381, ORGLA05G0205900, EPlOGLG00000004560, ORGLA01G0075700, EPlOGLG00000023365, ORGLA02G0076900, EPlOGLG00000020680, EPlOGLG00000027975, ORGLA02G0145300, ORGLA06G0034600, EPlOGLG00000039760, ORGLA08G0143900, ORGLA12G0021800, EPlOGLG00000005739, ORGLA10G0116900, EPlOGLG00000032464, EPlOGLG00000008748, ORGLA03G0276900, EPlOGLG00000032993, EPlOGLG00000031653, EPlOGLG00000013551,
EPlOGLG00000020452, EPlOGLG00000040816, ORGLA06G0039900, EPlOGLG00000009634, ORGLA04G0240500, EPlOGLG00000002443, EPlOGLG00000014945, EPlOGLG00000002399, ORGLA04G0077800, EPlOGLG00000032500, ORGLA04G0191200, EPlOGLG00000014616, EPlOGLG00000037847, ORGLA07G0170200, ORGLA02G0274500, EPlOGLG00000012068, ORGLA07G0018800, ORGLA05G0220500, EPlOGLG00000014663, ORGLA08G0232300, ORGLA10G0002400, ORGLA05G0193100, ORGLA06G0050800, ORGLA10G0133100, ORGLA08G0137200,
ORGLA02G0014400, ORGLA03G0070600, ORGLA05G0025500, ORGLA03G0242100, EPlOGLG00000004834, EPlOGLG00000038535, EPlOGLG00000006772, ORGLA09G0013600, ORGLA08G0014400, EPlOGLG00000011766, ORGLA03G0384000, ORGLA07G0247300, ORGLA04G0068800, EPlOGLG00000040723, ORGLA05G0176500, EPlOGLG00000030060, ORGLA04G0164400, ORGLA08G0212000, EPlOGLG00000017073, EPlOGLG00000013994, EPlOGLG00000008165, EPlOGLG00000018623, ORGLA02G0332200, EPlOGLG00000007504, ORGLA07G0255600,
ORGLA03G0336600, ORGLA11G0035700, ORGLA04G0233200, ORGLA06G0276500, ORGLA03G0320600, ORGLA08G0109400, ORGLA09G0010200, ORGLA02G0042200, ORGLA07G0128800, ORGLA06G0089900, EPlOGLG00000029753, ORGLA02G0343800, ORGLA02G0093300, ORGLA08G0216600, ORGLA06G0152200, ORGLA07G0032200, ORGLA02G0258100, ORGLA02G0004300, ORGLA10G0115800, EPlOGLG00000007636, ORGLA08G0068100, ORGLA06G0286500, ORGLA03G0249400, ORGLA04G0239300, ORGLA03G0256600,
EPlOGLG00000036078, EPlOGLG00000032609, ORGLA11G0045000, ORGLA11G0023900, ORGLA03G0259400, EPlOGLG00000023127, ORGLA07G0006500, EPlOGLG00000018723, ORGLA04G0264500, EPlOGLG00000019967, EPlOGLG00000013154, ORGLA04G0141600, ORGLA09G0169900, ORGLA12G0007000, ORGLA03G0303600, EPlOGLG00000019095, EPlOGLG00000032542, ORGLA03G0024300, EPlOGLG00000034947, EPlOGLG00000033278, EPlOGLG00000040114, ORGLA03G0259200, EPlOGLG00000002580, ORGLA03G0003600, EPlOGLG00000032612,
ORGLA09G0008900, ORGLA09G0005300, ORGLA01G0019900, EPlOGLG00000014133, ORGLA06G0154400, EPlOGLG00000037937, EPlOGLG00000009267, ORGLA11G0046600, ORGLA01G0346600, ORGLA01G0029400, ORGLA01G0092800, ORGLA03G0120400, EPlOGLG00000015027, ORGLA10G0014500, ORGLA02G0184700, EPlOGLG00000026656, ORGLA11G0092100, EPlOGLG00000011215, ORGLA07G0137600, EPlOGLG00000025343, ORGLA01G0039100, EPlOGLG00000038747, EPlOGLG00000031450, ORGLA01G0031900, ORGLA01G0174200,
EPlOGLG00000033807, ORGLA05G0201400, ORGLA04G0089200, EPlOGLG00000011559, ORGLA01G0326500, ORGLA11G0151700, ORGLA10G0019600, ORGLA11G0217600, ORGLA08G0234000, ORGLA09G0137700, EPlOGLG00000031492, EPlOGLG00000010459, EPlOGLG00000016053, ORGLA02G0305700, EPlOGLG00000040205, EPlOGLG00000001864, ORGLA01G0315700, ORGLA03G0153400, ORGLA05G0043700, ORGLA03G0110500, ORGLA12G0069000, EPlOGLG00000020266, ORGLA01G0024500, EPlOGLG00000027767, EPlOGLG00000001839,
ORGLA06G0110100, ORGLA09G0139700, ORGLA07G0145200, EPlOGLG00000025396, EPlOGLG00000017012, ORGLA03G0132600, ORGLA01G0078600, ORGLA05G0148700, ORGLA03G0191300, ORGLA04G0190200, EPlOGLG00000033571, ORGLA06G0021400, ORGLA03G0322100, ORGLA11G0203200, ORGLA11G0220200, EPlOGLG00000002745, EPlOGLG00000005041, EPlOGLG00000003144, ORGLA04G0037600, ORGLA09G0122800, EPlOGLG00000005422, EPlOGLG00000001111, EPlOGLG00000018759, ORGLA08G0147100, EPlOGLG00000028628,
EPlOGLG00000032580, ORGLA03G0327800, ORGLA12G0140800, ORGLA06G0071000, EPlOGLG00000014539, ORGLA08G0159300, ORGLA08G0235700, EPlOGLG00000032094, EPlOGLG00000030417, ORGLA09G0035600, ORGLA02G0335200, ORGLA03G0193200, ORGLA03G0105600, ORGLA01G0060000, EPlOGLG00000027078, EPlOGLG00000023273, EPlOGLG00000014151, ORGLA06G0228700, EPlOGLG00000038129, ORGLA07G0031500, ORGLA03G0043600, ORGLA12G0017900, ORGLA09G0068100, ORGLA05G0143100, ORGLA07G0075100,
EPlOGLG00000028982, EPlOGLG00000000888, EPlOGLG00000038554, ORGLA05G0131100, ORGLA10G0139600, ORGLA06G0205300, EPlOGLG00000032201, ORGLA02G0101700, ORGLA05G0000400, ORGLA10G0132200, EPlOGLG00000013179, EPlOGLG00000024631, ORGLA04G0169100, EPlOGLG00000009905, ORGLA04G0077600, ORGLA08G0106000, EPlOGLG00000032896, ORGLA06G0070900, EPlOGLG00000011475, ORGLA07G0209400, ORGLA03G0375500, ORGLA05G0068900, EPlOGLG00000039031, ORGLA03G0390900, ORGLA05G0128700,
ORGLA10G0103300, ORGLA10G0168200, ORGLA08G0156100, ORGLA03G0133600, ORGLA03G0416600, EPlOGLG00000023091, ORGLA04G0238800, ORGLA01G0192400, ORGLA06G0017000, EPlOGLG00000032564, ORGLA03G0241100, ORGLA08G0056700, ORGLA06G0283500, ORGLA07G0002300, EPlOGLG00000026148, ORGLA05G0203900, EPlOGLG00000002147, ORGLA02G0139500, EPlOGLG00000032436, EPlOGLG00000013352, ORGLA11G0163200, EPlOGLG00000038587, EPlOGLG00000008989, ORGLA01G0101500, ORGLA05G0044000,
ORGLA07G0044400, ORGLA03G0294400, ORGLA03G0165800, ORGLA10G0102600, ORGLA01G0122400, EPlOGLG00000029260, ORGLA04G0225700, ORGLA06G0007400, EPlOGLG00000029023, EPlOGLG00000025723, EPlOGLG00000019740, ORGLA01G0313500, ORGLA11G0223100, ORGLA02G0074700, ORGLA07G0207200, EPlOGLG00000024886, ORGLA01G0215200, EPlOGLG00000029379, EPlOGLG00000025266, ORGLA11G0010700, ORGLA04G0130600, ORGLA08G0194600, ORGLA12G0076400, EPlOGLG00000035387, ORGLA02G0214400,
ORGLA12G0061100, ORGLA12G0047700, ORGLA01G0264300, ORGLA11G0136300, ORGLA12G0092400, ORGLA12G0158500, ORGLA09G0039200, ORGLA06G0043100, EPlOGLG00000034801, EPlOGLG00000022867, ORGLA06G0046800, ORGLA10G0139800, ORGLA02G0251800, EPlOGLG00000036357, EPlOGLG00000029750, ORGLA09G0031700, ORGLA04G0080000, ORGLA03G0362400, EPlOGLG00000032966, ORGLA08G0053100, ORGLA04G0019200, ORGLA01G0235100, EPlOGLG00000027573, ORGLA11G0001500, ORGLA11G0092400,
ORGLA03G0106100, EPlOGLG00000001474, ORGLA05G0128400, ORGLA08G0064300, EPlOGLG00000015582, EPlOGLG00000018453, ORGLA06G0231200, ORGLA05G0048400, ORGLA02G0333000, EPlOGLG00000005332, ORGLA06G0292900, EPlOGLG00000032444, ORGLA06G0161600, EPlOGLG00000020607, ORGLA01G0019200, EPlOGLG00000001837, EPlOGLG00000022514, ORGLA12G0090100, ORGLA02G0121300, EPlOGLG00000008111, ORGLA03G0163800, ORGLA05G0163300, EPlOGLG00000034294, ORGLA06G0296100, EPlOGLG00000023368,
EPlOGLG00000006407, ORGLA10G0075000, EPlOGLG00000019994, EPlOGLG00000004835, ORGLA12G0196500, ORGLA08G0157800, EPlOGLG00000024825, EPlOGLG00000007586, EPlOGLG00000034802, ORGLA02G0172400, ORGLA10G0126500, EPlOGLG00000032556, EPlOGLG00000001057, EPlOGLG00000002142, ORGLA10G0101400, EPlOGLG00000037204, ORGLA12G0029700, ORGLA12G0034200, ORGLA06G0195200, ORGLA12G0021900, EPlOGLG00000006582, EPlOGLG00000010856, ORGLA01G0002300, ORGLA08G0113600, EPlOGLG00000001861,
ORGLA05G0248200, EPlOGLG00000019083, ORGLA02G0083200, ORGLA05G0162800, EPlOGLG00000038638, ORGLA01G0059000, ORGLA04G0252900, ORGLA01G0180800, EPlOGLG00000008645, EPlOGLG00000028581, EPlOGLG00000030673, EPlOGLG00000034086, ORGLA09G0023200, EPlOGLG00000020128, EPlOGLG00000026737, ORGLA12G0076800, ORGLA12G0061800, ORGLA04G0185900, ORGLA02G0061500, ORGLA05G0131600, EPlOGLG00000024957, ORGLA11G0047500, ORGLA01G0237700, EPlOGLG00000035104, ORGLA03G0155700,
EPlOGLG00000038662, ORGLA01G0115000, ORGLA05G0228100, EPlOGLG00000018672, EPlOGLG00000001465, EPlOGLG00000000893, ORGLA04G0032700, EPlOGLG00000013506, ORGLA09G0048500, EPlOGLG00000033300, ORGLA07G0240500, ORGLA01G0337200, ORGLA02G0007200, EPlOGLG00000035376, EPlOGLG00000035425, EPlOGLG00000012649, EPlOGLG00000032994, ORGLA06G0215500, ORGLA10G0126800, EPlOGLG00000019369, ORGLA11G0145900, ORGLA11G0129500, EPlOGLG00000003730, ORGLA12G0109100, EPlOGLG00000021073,
EPlOGLG00000002336, EPlOGLG00000014395, ORGLA03G0139600, ORGLA06G0211700, EPlOGLG00000012604, EPlOGLG00000035426, ORGLA12G0031500, ORGLA04G0006600, EPlOGLG00000032710, EPlOGLG00000011000, EPlOGLG00000006292, ORGLA04G0088100, ORGLA01G0347500, ORGLA05G0231000, EPlOGLG00000005616, EPlOGLG00000021076, EPlOGLG00000038962, ORGLA01G0354600, ORGLA07G0055300, ORGLA05G0071800, EPlOGLG00000032641, EPlOGLG00000031938, ORGLA01G0349900, ORGLA10G0017500, EPlOGLG00000010028,
ORGLA07G0054900, ORGLA06G0080500, EPlOGLG00000037059, ORGLA02G0058100, ORGLA04G0045500, ORGLA10G0162500, EPlOGLG00000029770, ORGLA07G0254600, EPlOGLG00000040448, ORGLA07G0195400, EPlOGLG00000003172, EPlOGLG00000011253, EPlOGLG00000005117, ORGLA06G0037300, EPlOGLG00000022981, EPlOGLG00000025975, EPlOGLG00000035375, ORGLA08G0115100, ORGLA01G0227800, EPlOGLG00000025747, EPlOGLG00000025255, ORGLA06G0152500, EPlOGLG00000040263, ORGLA04G0057600, ORGLA07G0102000,
ORGLA05G0080000, ORGLA07G0192100, ORGLA10G0058300, EPlOGLG00000002335, ORGLA06G0155400, EPlOGLG00000009907, ORGLA07G0077200, ORGLA07G0058900, ORGLA12G0083400, EPlOGLG00000025248, EPlOGLG00000002672, ORGLA07G0154200, EPlOGLG00000012200, EPlOGLG00000012430, EPlOGLG00000038659, ORGLA04G0018000, ORGLA05G0008300, ORGLA12G0196100, ORGLA05G0010100, ORGLA10G0067300, EPlOGLG00000002511, ORGLA01G0308200, EPlOGLG00000008302, ORGLA10G0115600, ORGLA01G0328700,
ORGLA04G0248700, ORGLA10G0059500, EPlOGLG00000039191, ORGLA06G0240700, EPlOGLG00000030690, ORGLA02G0306100, ORGLA10G0078500, ORGLA06G0144900, ORGLA09G0021700, ORGLA01G0387300, ORGLA02G0131900, ORGLA11G0039200, ORGLA06G0187000, EPlOGLG00000028245, EPlOGLG00000006160, ORGLA06G0239100, EPlOGLG00000025929, EPlOGLG00000026026, ORGLA02G0321400, ORGLA02G0062500, ORGLA03G0253700, ORGLA11G0223200, ORGLA05G0010600, ORGLA10G0031300, ORGLA12G0041700,
EPlOGLG00000000710, ORGLA04G0131200, ORGLA03G0358000, ORGLA03G0404700, ORGLA11G0149400, ORGLA12G0019600, ORGLA01G0107000, ORGLA06G0087600, EPlOGLG00000032458, ORGLA12G0044100, EPlOGLG00000011258, ORGLA01G0212200, EPlOGLG00000030411, ORGLA06G0109800, ORGLA08G0074300, ORGLA03G0224100, ORGLA09G0173500, EPlOGLG00000025362, ORGLA11G0200400, ORGLA01G0120900, EPlOGLG00000026657, ORGLA02G0244300, EPlOGLG00000010482, ORGLA12G0105800, ORGLA05G0105800,
ORGLA12G0052100, EPlOGLG00000038657, EPlOGLG00000019650, ORGLA03G0301300, ORGLA03G0346900, ORGLA08G0008800, ORGLA08G0211400, ORGLA05G0137900, ORGLA01G0072600, ORGLA12G0046800, ORGLA06G0258500, ORGLA05G0238700, EPlOGLG00000039491, ORGLA11G0099300, EPlOGLG00000023038, ORGLA04G0062200, EPlOGLG00000017558, ORGLA11G0098500, ORGLA12G0204000, ORGLA11G0186200, EPlOGLG00000026168, ORGLA01G0372300, EPlOGLG00000010111, ORGLA02G0016100, EPlOGLG00000024217,
EPlOGLG00000024105, ORGLA01G0377500, ORGLA09G0080800, ORGLA08G0078900, ORGLA01G0176200, EPlOGLG00000001591, ORGLA06G0087200, ORGLA03G0097600, EPlOGLG00000034997, ORGLA12G0149100, EPlOGLG00000024526, EPlOGLG00000034020, ORGLA01G0330700, EPlOGLG00000025262, ORGLA06G0210100, EPlOGLG00000017970, EPlOGLG00000032529, ORGLA05G0058500, ORGLA12G0076100, EPlOGLG00000028939, ORGLA08G0027400, EPlOGLG00000001058, EPlOGLG00000021762, ORGLA01G0267700, EPlOGLG00000020028,
ORGLA09G0015200, EPlOGLG00000032497, ORGLA03G0142100, EPlOGLG00000030985, ORGLA08G0056900, ORGLA05G0134200, ORGLA05G0112900, EPlOGLG00000012659, ORGLA11G0072500, EPlOGLG00000035250, ORGLA09G0095700, ORGLA01G0125500, EPlOGLG00000008657, EPlOGLG00000040230, ORGLA03G0286400, ORGLA03G0298600, ORGLA02G0224700, ORGLA03G0272400, ORGLA07G0211800, EPlOGLG00000031969, ORGLA01G0285900, ORGLA06G0168500, EPlOGLG00000013340, EPlOGLG00000020658, EPlOGLG00000010477,
ORGLA03G0053400, ORGLA05G0145700, EPlOGLG00000032582, EPlOGLG00000019066, EPlOGLG00000035543, EPlOGLG00000002995, EPlOGLG00000017609, EPlOGLG00000032672, EPlOGLG00000024242, ORGLA11G0150200, EPlOGLG00000030759, ORGLA09G0129300, EPlOGLG00000015163, EPlOGLG00000037061, ORGLA02G0062100, EPlOGLG00000001419, ORGLA01G0355200, ORGLA04G0164200, EPlOGLG00000011190, EPlOGLG00000031148, ORGLA08G0130700, ORGLA01G0366000, EPlOGLG00000001922, EPlOGLG00000029442, ORGLA08G0192800,
ORGLA03G0305700, EPlOGLG00000029211, ORGLA11G0111000, EPlOGLG00000040897, ORGLA07G0039600, ORGLA02G0205100, EPlOGLG00000013635, ORGLA03G0292900, EPlOGLG00000020257, EPlOGLG00000018305, ORGLA01G0186000, ORGLA04G0172500, EPlOGLG00000012559, ORGLA01G0154700, EPlOGLG00000020787, ORGLA01G0254300, ORGLA03G0334800, ORGLA05G0235700, ORGLA06G0006800, ORGLA01G0294400, ORGLA04G0123800, ORGLA11G0206800, ORGLA09G0102700, EPlOGLG00000023817, ORGLA02G0325000,
EPlOGLG00000019368, ORGLA02G0087300, ORGLA01G0365900, EPlOGLG00000037252, ORGLA10G0128300, EPlOGLG00000001831, EPlOGLG00000013183, EPlOGLG00000034558, EPlOGLG00000024453, ORGLA10G0007000, EPlOGLG00000015625, EPlOGLG00000020274, ORGLA06G0279100, EPlOGLG00000035681, EPlOGLG00000021002, EPlOGLG00000001119, EPlOGLG00000023526, EPlOGLG00000007462, EPlOGLG00000012123, ORGLA07G0071100, ORGLA03G0296400, ORGLA03G0178900, ORGLA10G0115400, ORGLA01G0124200, ORGLA03G0346100,
ORGLA12G0068000, ORGLA12G0070600, ORGLA02G0266200, EPlOGLG00000040859, EPlOGLG00000021042, ORGLA11G0154300, EPlOGLG00000010955, ORGLA06G0200400, ORGLA10G0138900, ORGLA05G0185200, ORGLA03G0041200, EPlOGLG00000002338, ORGLA09G0002100, EPlOGLG00000019106, ORGLA10G0148900, ORGLA09G0096000, ORGLA06G0156100, ORGLA11G0108600, EPlOGLG00000007563, ORGLA06G0171600, EPlOGLG00000003476, EPlOGLG00000025020, ORGLA12G0013200, ORGLA03G0007600, ORGLA03G0095600,
EPlOGLG00000025726, ORGLA08G0137300, EPlOGLG00000025600, EPlOGLG00000034339, ORGLA12G0158900, ORGLA04G0098400, ORGLA11G0136600, EPlOGLG00000037163, EPlOGLG00000000827, EPlOGLG00000040472, ORGLA01G0163900, EPlOGLG00000008389, EPlOGLG00000034449, ORGLA03G0293900, EPlOGLG00000032578, ORGLA09G0048200, EPlOGLG00000001106, EPlOGLG00000027057, EPlOGLG00000003120, ORGLA11G0151000, ORGLA01G0361100, ORGLA01G0325500, EPlOGLG00000017130, ORGLA03G0227300, EPlOGLG00000036830,
ORGLA05G0016200, EPlOGLG00000032299, ORGLA01G0198300, ORGLA08G0215400, ORGLA02G0215800, ORGLA06G0083800, EPlOGLG00000030688, ORGLA08G0065100, EPlOGLG00000019419, ORGLA10G0070900, ORGLA08G0042100, ORGLA07G0086800, EPlOGLG00000013634, EPlOGLG00000032655, ORGLA01G0353400, ORGLA05G0088200, EPlOGLG00000001665, EPlOGLG00000038940, EPlOGLG00000009086, ORGLA11G0143900, ORGLA04G0109500, ORGLA03G0140400, ORGLA01G0057800, EPlOGLG00000014909, EPlOGLG00000002563,
ORGLA01G0338300, EPlOGLG00000023477, EPlOGLG00000038653, ORGLA01G0332700, EPlOGLG00000034261, ORGLA12G0133600, ORGLA03G0061500, EPlOGLG00000020056, EPlOGLG00000037897, ORGLA04G0272100, EPlOGLG00000032534, EPlOGLG00000038538, EPlOGLG00000001792, ORGLA04G0228800, EPlOGLG00000018651, ORGLA12G0145700, EPlOGLG00000021702, ORGLA03G0245400, EPlOGLG00000017240, ORGLA06G0040600, EPlOGLG00000034944, EPlOGLG00000016475, EPlOGLG00000037848, ORGLA01G0119300, ORGLA05G0098000,
EPlOGLG00000002807, ORGLA08G0075900, ORGLA04G0077000, ORGLA06G0221700, EPlOGLG00000027095, ORGLA01G0323500, EPlOGLG00000022547, ORGLA10G0121900, EPlOGLG00000009786, EPlOGLG00000011319, ORGLA08G0101000, EPlOGLG00000013063, ORGLA03G0127600, EPlOGLG00000013520, EPlOGLG00000018866, EPlOGLG00000016718, ORGLA04G0278400, ORGLA07G0069700, ORGLA07G0009300, EPlOGLG00000001892, EPlOGLG00000031406, ORGLA04G0143600, EPlOGLG00000025369, ORGLA02G0064100, EPlOGLG00000007906,
ORGLA01G0066200, ORGLA06G0135600, EPlOGLG00000013315, ORGLA02G0059200, ORGLA01G0162100, EPlOGLG00000032433, EPlOGLG00000039678, ORGLA03G0210900, ORGLA07G0216700, ORGLA07G0205500, ORGLA01G0393200, ORGLA04G0220300, ORGLA03G0040400, ORGLA03G0328200, ORGLA01G0103700, ORGLA02G0239600, EPlOGLG00000031868, EPlOGLG00000037033, ORGLA01G0053900, EPlOGLG00000013102, EPlOGLG00000005201, EPlOGLG00000037655, ORGLA03G0171300, EPlOGLG00000006210, EPlOGLG00000006132,
ORGLA06G0092400, ORGLA12G0006300, ORGLA05G0074800, EPlOGLG00000007783, EPlOGLG00000003179, ORGLA04G0018900, ORGLA09G0171000, ORGLA03G0323000, ORGLA02G0225600, ORGLA02G0270100, ORGLA10G0076000, EPlOGLG00000035517, ORGLA05G0235900, ORGLA08G0114700, ORGLA07G0155500, ORGLA01G0366900, EPlOGLG00000031230, ORGLA03G0315700, ORGLA06G0117600, ORGLA12G0063300, EPlOGLG00000018008, ORGLA11G0071500, ORGLA04G0105800, EPlOGLG00000013007, EPlOGLG00000031003,
EPlOGLG00000026922, ORGLA10G0146800, ORGLA06G0047300, ORGLA06G0152400, EPlOGLG00000002116, EPlOGLG00000031614, ORGLA02G0333800, ORGLA03G0159600, ORGLA05G0082500, ORGLA02G0021800, EPlOGLG00000014673, EPlOGLG00000027220, ORGLA01G0253700, EPlOGLG00000031430, EPlOGLG00000032508, EPlOGLG00000039629, ORGLA03G0229400, EPlOGLG00000039729, ORGLA04G0208600, ORGLA04G0215100, ORGLA04G0247400, ORGLA02G0009300, EPlOGLG00000001112, ORGLA11G0173400, ORGLA06G0092000,
ORGLA03G0019800, EPlOGLG00000014598, EPlOGLG00000010073, EPlOGLG00000035987, ORGLA01G0281500, EPlOGLG00000025794, ORGLA03G0327100, ORGLA08G0104400, ORGLA01G0288400, ORGLA06G0277400, ORGLA05G0243200, ORGLA03G0020900, EPlOGLG00000027296, ORGLA02G0325100, ORGLA03G0268000, EPlOGLG00000006434, EPlOGLG00000018503, EPlOGLG00000018620, ORGLA03G0331100, ORGLA04G0047500, ORGLA04G0045400, ORGLA12G0151700, ORGLA01G0353500, ORGLA05G0140300, EPlOGLG00000023511,
ORGLA07G0237400, ORGLA12G0111200, EPlOGLG00000025201, ORGLA05G0237700, ORGLA01G0357800, ORGLA07G0033800, EPlOGLG00000027515, EPlOGLG00000007889, EPlOGLG00000007093, EPlOGLG00000015034, EPlOGLG00000027112, ORGLA04G0063400, EPlOGLG00000012377, ORGLA08G0227300, EPlOGLG00000032899, EPlOGLG00000020844, ORGLA09G0116600, EPlOGLG00000021567, EPlOGLG00000016326, ORGLA02G0047600, EPlOGLG00000038646, EPlOGLG00000018644, EPlOGLG00000034638, ORGLA07G0049200, ORGLA08G0212800,
ORGLA12G0005200, EPlOGLG00000030662, ORGLA08G0126800, ORGLA01G0128400, EPlOGLG00000020767, EPlOGLG00000037507, ORGLA11G0091000, ORGLA12G0056400, EPlOGLG00000036138, EPlOGLG00000038645, ORGLA11G0053100, ORGLA01G0306400, EPlOGLG00000009644, ORGLA01G0347100, EPlOGLG00000005830, EPlOGLG00000004406, ORGLA12G0158400, ORGLA01G0010400, ORGLA05G0213100, EPlOGLG00000004153, EPlOGLG00000011331, ORGLA05G0219200, ORGLA07G0207300, ORGLA06G0038900, ORGLA01G0001400,
EPlOGLG00000023788, EPlOGLG00000002157, EPlOGLG00000003680, ORGLA11G0021600, ORGLA09G0163900, ORGLA07G0171600, ORGLA07G0256000, ORGLA08G0039800, ORGLA04G0200400, EPlOGLG00000032671, EPlOGLG00000019233, ORGLA09G0012400, EPlOGLG00000013349, EPlOGLG00000033087, EPlOGLG00000032404, ORGLA10G0026700, ORGLA02G0209000, ORGLA11G0117100, ORGLA09G0125800, ORGLA12G0148000, ORGLA04G0077500, ORGLA03G0312900, EPlOGLG00000032474, EPlOGLG00000012117, EPlOGLG00000022022,
EPlOGLG00000011931, ORGLA02G0166600, EPlOGLG00000015664, EPlOGLG00000022795, EPlOGLG00000025190, ORGLA04G0098600, ORGLA08G0099600, EPlOGLG00000028909, ORGLA12G0062600, EPlOGLG00000012643, ORGLA02G0214300, EPlOGLG00000019403, ORGLA11G0081300, EPlOGLG00000017289, ORGLA01G0371900, EPlOGLG00000038517, EPlOGLG00000032881, ORGLA05G0216300, ORGLA06G0231500, ORGLA05G0026600, ORGLA11G0164900, ORGLA03G0302800, EPlOGLG00000033778, EPlOGLG00000024200, EPlOGLG00000021941,
EPlOGLG00000001498, ORGLA03G0128500, ORGLA10G0140800, ORGLA07G0023500, ORGLA07G0257500, ORGLA12G0042500, EPlOGLG00000032646, ORGLA02G0103900, ORGLA05G0154500, ORGLA10G0046400, ORGLA04G0221400, ORGLA06G0129600, ORGLA08G0150300, EPlOGLG00000031409, ORGLA01G0016600, EPlOGLG00000033673, EPlOGLG00000026927, EPlOGLG00000027835, EPlOGLG00000032563, ORGLA02G0287300, ORGLA08G0135800, ORGLA01G0256600, ORGLA01G0139100, EPlOGLG00000025586, ORGLA11G0038200,
EPlOGLG00000040900, ORGLA12G0200900, EPlOGLG00000008005, EPlOGLG00000010356, ORGLA12G0141800, EPlOGLG00000027094, EPlOGLG00000022442, ORGLA07G0247200, ORGLA04G0214200, ORGLA05G0061400, EPlOGLG00000021336, EPlOGLG00000031751, ORGLA05G0078800, EPlOGLG00000016616, ORGLA01G0102200, ORGLA05G0111100, ORGLA07G0185900, EPlOGLG00000034873, ORGLA02G0292400, ORGLA03G0090600, ORGLA12G0207400, EPlOGLG00000017519, ORGLA10G0161700, ORGLA04G0082700, EPlOGLG00000033032,
EPlOGLG00000020816, ORGLA07G0215700, ORGLA02G0302700, EPlOGLG00000032532, ORGLA02G0184100, ORGLA09G0158300, ORGLA02G0088000, EPlOGLG00000023132, ORGLA09G0120200, EPlOGLG00000018950, EPlOGLG00000035428, EPlOGLG00000010406, ORGLA03G0380200, ORGLA08G0004900, ORGLA10G0082100, ORGLA04G0099300, ORGLA03G0133800, ORGLA07G0142800, ORGLA03G0220700, ORGLA06G0023800, EPlOGLG00000008381, EPlOGLG00000038656, ORGLA05G0232900, ORGLA06G0088400, EPlOGLG00000033728,
EPlOGLG00000026971, ORGLA10G0126200, ORGLA04G0058600, EPlOGLG00000040806, ORGLA12G0015300, ORGLA01G0098200, ORGLA11G0031300, ORGLA08G0172200, EPlOGLG00000022062, EPlOGLG00000032790, EPlOGLG00000020578, EPlOGLG00000032590, EPlOGLG00000029913, EPlOGLG00000007062, ORGLA07G0175200, ORGLA04G0157700, EPlOGLG00000019554, ORGLA02G0076200, EPlOGLG00000015838, ORGLA02G0112500, ORGLA09G0085500, ORGLA01G0225900, ORGLA02G0263300, ORGLA01G0212000, EPlOGLG00000001636,
EPlOGLG00000018347, ORGLA03G0361100, EPlOGLG00000011954, ORGLA07G0031600, EPlOGLG00000022785, ORGLA03G0387800, EPlOGLG00000040349, EPlOGLG00000000970, ORGLA05G0149600, ORGLA04G0221900, EPlOGLG00000033396, ORGLA05G0029900, EPlOGLG00000022824, ORGLA02G0357200, ORGLA01G0375400, EPlOGLG00000011818, EPlOGLG00000033867, ORGLA09G0081300, EPlOGLG00000000833, EPlOGLG00000006991, EPlOGLG00000037912, ORGLA11G0002200, ORGLA12G0118300, ORGLA07G0115200, EPlOGLG00000002896,
EPlOGLG00000022402, ORGLA07G0055200, EPlOGLG00000032507, EPlOGLG00000010861, EPlOGLG00000029327, ORGLA12G0023900, ORGLA08G0081000, ORGLA08G0095300, EPlOGLG00000032437, ORGLA08G0226000, ORGLA07G0194400, ORGLA06G0217200, ORGLA03G0315900, EPlOGLG00000032415, ORGLA02G0314800, EPlOGLG00000020856, ORGLA05G0115100, ORGLA07G0148600, EPlOGLG00000020861, EPlOGLG00000032421, ORGLA05G0188000, ORGLA07G0191500, EPlOGLG00000039502, EPlOGLG00000006367, ORGLA06G0095000,
ORGLA04G0185300, EPlOGLG00000011212, ORGLA05G0178500, ORGLA02G0243700, ORGLA06G0152000, EPlOGLG00000032530, ORGLA02G0047900, ORGLA05G0107900, EPlOGLG00000029776, ORGLA12G0088300, ORGLA06G0043200, EPlOGLG00000034387, ORGLA01G0173500, ORGLA07G0046100, ORGLA03G0163700, ORGLA01G0334100, ORGLA01G0393300, ORGLA01G0081700, EPlOGLG00000016651, ORGLA12G0077200, ORGLA02G0092900, ORGLA09G0087900, ORGLA04G0207200, ORGLA05G0137000, EPlOGLG00000032528,
EPlOGLG00000034803, EPlOGLG00000009624, EPlOGLG00000030418, ORGLA08G0176500, EPlOGLG00000016896, ORGLA04G0081500, EPlOGLG00000027059, EPlOGLG00000031140, ORGLA08G0091600, EPlOGLG00000032618, ORGLA02G0190900, EPlOGLG00000038018, EPlOGLG00000009288, ORGLA06G0063200, ORGLA03G0052500, ORGLA03G0280200, ORGLA06G0255900, ORGLA05G0236000, EPlOGLG00000027863, ORGLA03G0178000, ORGLA10G0107600, ORGLA06G0211200, EPlOGLG00000010444, EPlOGLG00000009144, EPlOGLG00000028820
